A KEGG organism pathway
Organism: Streptococcus intermedius JTH08 (Prokaryotes > Bacteria > Bacilli > Streptococcus)
The steps and any description are KEGG's general ones. This genome's genes are matched to them by orthology.

Reaction sequence 1:
Step 1: L-Serine <=> O-Acetyl-L-serine. L-Serine + Acetyl-CoA <=> O-Acetyl-L-serine + CoA (R00586, EC 2.3.1.30). Catalysed by serine O-acetyltransferase: cysE (SCIM_1382).
Step 2: O-Acetyl-L-serine + Hydrogen sulfide => L-Cysteine. O-Acetyl-L-serine + Hydrogen sulfide <=> L-Cysteine + Acetate (R00897, EC 2.5.1.47). Catalysed by cysteine synthase: cysK (SCIM_0390).

Reaction sequence 2 (genes listed for only part of it):
Step 1: L-Aspartate => 4-Phospho-L-aspartate. ATP + L-Aspartate <=> ADP + 4-Phospho-L-aspartate (R00480, EC 2.7.2.4). Catalysed by aspartate kinase: lysC (SCIM_0270).
Step 2: 4-Phospho-L-aspartate => L-Aspartate 4-semialdehyde. L-Aspartate 4-semialdehyde + Orthophosphate + NADP+ <=> 4-Phospho-L-aspartate + NADPH + H+ (R02291, EC 1.2.1.11). Catalysed by aspartate-semialdehyde dehydrogenase: asd (SCIM_0972).
Step 3: L-Aspartate 4-semialdehyde <=> L-Homoserine. L-Homoserine + NAD+ <=> L-Aspartate 4-semialdehyde + NADH + H+ (R01773, EC 1.1.1.3). Catalysed by homoserine dehydrogenase: thrA (SCIM_0945). Alternatively: L-Homoserine + NADP+ <=> L-Aspartate 4-semialdehyde + NADPH + H+ (R01775, EC 1.1.1.3). Catalysed by homoserine dehydrogenase: thrA.
Step 4: L-Homoserine <=> O-Succinyl-L-homoserine. Reaction R01777. No gene is listed for this step.
Step 5: O-Succinyl-L-homoserine => L-Cystathionine. Reaction R03260. No gene is listed for this step.
Step 6: From the product of step 3: L-Homoserine => O-Phospho-L-homoserine. ATP + L-Homoserine <=> ADP + O-Phospho-L-homoserine (R01771, EC 2.7.1.39). Catalysed by homoserine kinase: thrB (SCIM_0944).
Step 7: O-Phospho-L-homoserine => L-Cystathionine. Reaction R13363. No gene is listed for this step.
Step 8: L-Cystathionine => L-Homocysteine. L-Cystathionine + H2O <=> L-Homocysteine + Ammonia + Pyruvate (R01286, EC 4.4.1.13). Catalysed by cysteine-S-conjugate beta-lyase: SCIM_0955; cysteine-S-conjugate beta-lyase: SCIM_0431.
Step 9: L-Homocysteine => L-Methionine. 5-Methyltetrahydropteroyltri-L-glutamate + L-Homocysteine <=> Tetrahydropteroyltri-L-glutamate + L-Methionine (R04405, EC 2.1.1.14). Catalysed by 5-methyltetrahydropteroyltriglutamate--homocysteine methyltransferase: metE (SCIM_0238).

Reaction sequence 3 (genes listed for only part of it):
Step 1: L-Methionine => S-Adenosyl-L-methionine. Orthophosphate + Diphosphate + S-Adenosyl-L-methionine <=> ATP + L-Methionine + H2O (R00177, EC 2.5.1.6). Catalysed by S-adenosylmethionine synthetase: metK (SCIM_0906).
Step 2: S-Adenosyl-L-methionine => S-Adenosyl-L-homocysteine. Reaction R10404. No gene is listed for this step.
Step 3: S-Adenosyl-L-homocysteine => S-Ribosyl-L-homocysteine. S-Adenosyl-L-homocysteine + H2O <=> S-Ribosyl-L-homocysteine + Adenine (R00194, EC 3.2.2.9). Catalysed by adenosylhomocysteine nucleosidase: pfs (SCIM_0479).
Step 4: S-Ribosyl-L-homocysteine => L-Homocysteine. S-Ribosyl-L-homocysteine <=> (S)-4,5-Dihydroxypentane-2,3-dione + L-Homocysteine (R01291, EC 4.4.1.21). Catalysed by S-ribosylhomocysteine lyase: luxS (SCIM_0365).
Step 5: L-Homocysteine => L-Cystathionine. Reaction R10305. No gene is listed for this step.
Step 6: L-Cystathionine <=> L-Cysteine. Reaction R01001. No gene is listed for this step.

Further reactions:
  5'-Methylthioadenosine => 5-Methylthio-D-ribose. 5'-Methylthioadenosine + H2O <=> Adenine + 5-Methylthio-D-ribose (R01401, EC 3.2.2.9). Catalysed by adenosylhomocysteine nucleosidase: pfs.
  5'-Methylthioadenosine => 5'-S-Methyl-5'-thioinosine. 5'-Methylthioadenosine + H2O <=> 5'-S-Methyl-5'-thioinosine + Ammonia (R09660, EC 3.5.4.31). Catalysed by 5-methylthioadenosine/S-adenosylhomocysteine deaminase: trzA (SCIM_0209).
  S-Inosyl-L-homocysteine => S-Adenosyl-L-homocysteine. S-Adenosyl-L-homocysteine + H2O <=> S-Inosyl-L-homocysteine + Ammonia (R00193, EC 3.5.4.28). Catalysed by 5-methylthioadenosine/S-adenosylhomocysteine deaminase: trzA.
  2-Oxobutanoate <=> (S)-2-Aminobutanoate. (S)-2-Aminobutanoate + 2-Oxoglutarate <=> 2-Oxobutanoate + L-Glutamate (R10991, EC 2.6.1.42). Catalysed by branched-chain amino acid aminotransferase: SCIM_0826.
  L-Cysteine <=> Pyruvate. L-Cysteine + H2O <=> Hydrogen sulfide + Pyruvate + Ammonia (R00782, EC 4.4.1.13). Catalysed by cysteine-S-conjugate beta-lyase: SCIM_0955; cysteine-S-conjugate beta-lyase: SCIM_0431.
  Mercaptopyruvate => 3-Mercaptolactate. 3-Mercaptolactate + NAD+ <=> Mercaptopyruvate + NADH + H+ (R03104, EC 1.1.1.27). Catalysed by L-lactate dehydrogenase: SCIM_0829.
  L-Cystine => Thiocysteine. L-Cystine + H2O <=> Pyruvate + Ammonia + Thiocysteine (R02408, EC 4.4.1.13). Catalysed by cysteine-S-conjugate beta-lyase: SCIM_0955; cysteine-S-conjugate beta-lyase: SCIM_0431.
  L-Serine => Dehydroalanine. L-Serine <=> Dehydroalanine + H2O (R00590, EC 4.3.1.17). Catalysed by L-serine dehydratase: sdaB (SCIM_1683), sdaA (SCIM_1684).
  O-Phospho-L-serine => L-Cysteine. O-Phospho-L-serine + Hydrogen sulfide <=> L-Cysteine + Orthophosphate (R07274, EC 2.5.1.47). Catalysed by cysteine synthase: cysK.
  L-Methionine S-oxide => L-Methionine. L-Methionine + Thioredoxin disulfide + H2O <=> L-Methionine S-oxide + Thioredoxin (R02025, EC 1.8.4.14). Catalysed by L-methionine (R)-S-oxide reductase: SCIM_0958.

Compounds on the reference map, across all species:
S-Adenosyl-L-methionine; S-Adenosyl-L-homocysteine; Pyruvate; L-Alanine; L-Aspartate; Glutathione; Sulfate; L-Serine; L-Methionine; Sulfite; L-Cysteine; 2-Oxobutanoate; L-Homocysteine; 5'-Methylthioadenosine; 3-Phospho-D-glycerate; L-Homoserine; Hydrogen sulfide; Methanethiol; L-Aspartate 4-semialdehyde; L-Cystine; L-Cysteate; 3-Sulfino-L-alanine; D-Cysteine; Mercaptopyruvate; O-Acetyl-L-serine; O-Phospho-L-serine; O-Acetyl-L-homoserine; O-Phospho-L-homoserine; O-Succinyl-L-homoserine; S-Adenosylmethioninamine; 4-Methylthio-2-oxobutanoic acid; 1-Aminocyclopropane-1-carboxylate; L-Homocystine; Thiocysteine; Dehydroalanine; L-Cystathionine; (S)-2-Aminobutanoate; L-Methionine S-oxide; 4-Phospho-L-aspartate; 5-Methylthio-D-ribose; N-Formylmethionine; 3-Phosphonooxypyruvate; S-Inosyl-L-homocysteine; S-Ribosyl-L-homocysteine; S-Methyl-5-thio-D-ribose 1-phosphate; S-Methyl-5-thio-D-ribulose 1-phosphate; Nicotianamine; Aminoacyl-L-methionine; S-Glutathionyl-L-cysteine; 3-Sulfinylpyruvate; 3-Sulfopyruvate; 3-Mercaptolactate; S-Sulfo-L-cysteine; Ethylene; 3-(Methylthio)propanoate; Sulfur dioxide; 1-Deoxy-D-xylulose 5-phosphate; HSO3-; (S)-3-Sulfolactate; (2R)-3-Sulfolactate; 1,2-Dihydroxy-5-(methylthio)pent-1-en-3-one; 2,3-Diketo-5-methylthiopentyl-1-phosphate; 2-Hydroxy-3-keto-5-methylthiopentenyl-1-phosphate; N-Acyl-L-homoserine lactone; 5'-S-Methyl-5'-thioinosine; gamma-L-Glutamyl-L-2-aminobutyrate; Ophthalmate; S-Methyl-1-thio-D-xylulose 5-phosphate

Name of this pathway: Cysteine and methionine metabolism - Streptococcus intermedius JTH08
KEGG pathway sie00270
Class: Metabolism > Amino acid metabolism

Cysteine and methionine are sulfur-containing amino acids. Cysteine is synthesized from serine through different pathways in different organism groups. In bacteria and plants, cysteine is converted from serine (via acetylserine) by transfer of hydrogen sulfide. In animals, methionine-derived homocysteine is used as sulfur source and its condensation product with serine (cystathionine) is converted to cysteine. Cysteine is metabolized to pyruvate in multiple routes. Methionine is an essential amino acid, which animals cannot synthesize. In bacteria and plants, methionine is synthesized from aspartate. S-Adenosylmethionine (SAM), synthesized from methionine and ATP, is a methyl group donor in many important transfer reactions including DNA methylation for regulation of gene expression. SAM may also be used to regenerate methionine in the methionine salvage pathway.

Modules complete in this genome:
  Cysteine biosynthesis, serine => cysteine (M00021)

Related pathways:
  Glycolysis / Gluconeogenesis; Alanine, aspartate and glutamate metabolism; Glycine, serine and threonine metabolism; Valine, leucine and isoleucine biosynthesis; Taurine and hypotaurine metabolism; Glutathione metabolism; Pyruvate metabolism; Propanoate metabolism; Pantothenate and CoA biosynthesis; Terpenoid backbone biosynthesis; Sulfur metabolism
